L-tyrosine degradation I

Organism: Zea mays P39
Source: MaizeGDB_E2P2_P39 E2P2 pathway table (computationally predicted pathway/genome database)

Identifier: TYRFUMCAT-PWY
Synonyms: tyrosine fumarate catabolism
Pathway class: L-tyrosine Degradation
Evidence in the reference record: computational

Summary (from the reference record of this pathway):
This pathway of L-tyrosine degradation has been characterized in mammals, some bacteria, and the fungi Aspergillus nidulans and Aspergillus fumigatus [PMID 9734339, 7568087, 15262943, 19028908] and reviewed in [PMID 15581571] and [PMID 11567547]. L-Phenylalanine degradation shares this pathway after its initial hydroxylation to L-tyrosine (see MetaCyc pathway L-phenylalanine degradation I (aerobic)). Aspergillus nidulans also degrades phenylacetate via 2-hydroxyphenylacetate to homogentisate using this pathway [PMID 7673153]. The pathway ends in intermediates of central metabolism, as indicated by the pathway links. Deficiencies of enzymes in this pathway have been associated with several human genetic disorders (as indicated in the comments for the individual enzymes in this pathway). Homogentisate is a central intermediate. In addition to being further catabolized, it can also be a biosynthetic precursor for melanins (in [PMID 8071207]), and is used by higher plants in the biosynthesis of plastoquinone and tocopherols (in [PMID 15157070] and reviewed in [PMID 15581571]) (see MetaCyc pathways plastoquinol-9 biosynthesis I and vitamin E biosynthesis (tocopherols)).

This pathway does not occur in Escherichia coli and Salmonella, which cannot utilize L-tyrosine as a carbon and energy source (McFall, E. and Newman E. G. in [Neidhardt87]). The pathway is also lacking in the yeast Saccharomyces cerevisiae which uses a limited number of carbon sources for growth, but can use most amino acids as sole nitrogen source (in [PMID 15933030]) (see MetaCyc pathways L-phenylalanine degradation II (anaerobic) and L-phenylalanine degradation III).

A variation of this pathway has been reported in some Gram positive bacteria that can degrade L-tyrosine via 2,5-dihydroxyphenylacetate (homoprotocatechuate), rather than homogentisate, to pyruvate and succinate [PMID 931949, 20216]. Another variation has been shown in the gram positive bacterium Nocardia sp. 239 which can degrade L-tyrosine to homogentisate via p-hydroxyphenylpyruvate, p-hydroxyphenylacetaldehyde, and p-hydroxyphenylacetate. D- and L-phenylalanine were similarly degraded by this organism via the corresponding non-hydroxylated compounds [deBoer88a]. There is also evidence that the yeast Yarrowia lipolytica can degrade tyrosine to homogentisate through these intermediates [PMID 11472920]. Among the archaea, however, there is little information regarding aromatic amino acid degradation, even in the well studied hyperthermophile Pyrococcus furiosus (in [PMID 15803651]), although a preliminary pathway has been proposed [PMID 8206994].

Reactions in order:
1. L-tyrosine + 2-oxoglutarate <=> 3-(4-hydroxyphenyl)pyruvate + L-glutamate (EC 2.6.1.1, 2.6.1.57, 2.6.1.5, 2.6.1.27; TYROSINE-AMINOTRANSFERASE-RXN)
   enzyme: aspartate transaminase, encoded by Zm00040ab130120, Zm00040ab130660, Zm00040ab147160, Zm00040ab300080, Zm00040ab301710, Zm00040ab358420, Zm00040ab358710
2. 3-(4-hydroxyphenyl)pyruvate + dioxygen => CO2 + homogentisate (EC 1.13.11.27; 4-HYDROXYPHENYLPYRUVATE-DIOXYGENASE-RXN)
   enzyme: 4-hydroxyphenylpyruvate dioxygenase, encoded by Zm00040ab248250, Zm00040ab324160
3. dioxygen + homogentisate => H+ + 4-maleyl-acetoacetate (EC 1.13.11.5; HOMOGENTISATE-12-DIOXYGENASE-RXN)
   enzyme: homogentisate 1,2-dioxygenase, encoded by Zm00040ab403720
4. 4-maleyl-acetoacetate => 4-fumaryl-acetoacetate (EC 5.2.1.2; MALEYLACETOACETATE-ISOMERASE-RXN)
   enzyme: maleylacetoacetate isomerase, encoded by Zm00040ab260930
5. 4-fumaryl-acetoacetate + H2O => fumarate + acetoacetate + H+ (EC 3.7.1.2; FUMARYLACETOACETASE-RXN)
   enzyme: fumarylacetoacetase, encoded by Zm00040ab220100, Zm00040ab251970

Genes (13): Zm00040ab130120, Zm00040ab130660, Zm00040ab147160, Zm00040ab300080, Zm00040ab301710, Zm00040ab358420, Zm00040ab358710, Zm00040ab248250, Zm00040ab324160, Zm00040ab403720, Zm00040ab260930, Zm00040ab220100, Zm00040ab251970
